Organism: Rickenella mellea. Proteins placed by automatic annotation (unreviewed entries).

Other members. Genes: BD410DRAFT_779843 (A0A4R5XEB5), BD410DRAFT_805773 (A0A4Y7PVA6), BD410DRAFT_842082 (A0A4Y7PWD3), BD410DRAFT_792152 (A0A4Y7PWX2), BD410DRAFT_392560 (A0A4Y7PZC5), BD410DRAFT_256866 (A0A4Y7Q525), BD410DRAFT_747294 (A0A4Y7Q725), BD410DRAFT_768564 (A0A4Y7Q929), BD410DRAFT_785971 (A0A4Y7Q9Z0), BD410DRAFT_786276 (A0A4Y7Q9Z6), BD410DRAFT_717576 (A0A4Y7QDY0), BD410DRAFT_716314 (A0A4Y7QDZ5), BD410DRAFT_895667 (A0A4Y7QG83), BD410DRAFT_428789 (A0A4Y7QIX3), BD410DRAFT_782492 (A0A4Y7QJ32), BD410DRAFT_825227 (A0A4Y7QJU6), BD410DRAFT_875728 (A0A4Y7QKV6), BD410DRAFT_812005 (A0A4Y7QLX4), BD410DRAFT_893704 (A0A4Y7QP92)

Pathway: protein ubiquitination (protein modification) in Rickenella mellea.
